Amino acid metabolism > biosynthesis > aspartate family > aspartate-derived amino acids > homoserine kinase
Acer truncatum, MapMan bin assignment (PLAZA 5.0)

Identifier: 4.1.2.2.5
Parent bin: Amino acid metabolism > biosynthesis > aspartate family > aspartate-derived amino acids

Genes assigned to this bin (2):
- Atru.chr5.3560
- Atru.chr5.3561
